Organism: Physcomitrium patens
Source: MapMan bin assignment (MapMan store resource 542)

Genes assigned to this bin (2):
- pp3c13_8740v3.1
- pp3c3_11610v3.1

MapMan bin: Vesicle trafficking > multi-pathway trafficking regulation > target membrane fusion > SNARE membrane fusion complexes > R-type SNARE longin components > SEC22-group component
Identifier: 22.5.3.1.5.3
Parent bin: Vesicle trafficking > multi-pathway trafficking regulation > target membrane fusion > SNARE membrane fusion complexes > R-type SNARE longin components
